Tetrahydrofolate biosynthesis in Granulicatella balaenopterae

Class: Cofactor biosynthesis. Proteins placed by automatic annotation (unreviewed entries).

Sub-pathway: 5,6,7,8-tetrahydrofolate from 7,8-dihydrofolate
Step 1 of 1: dihydrofolate reductase (EC 1.5.1.3). Genes: SAMN05421767_11148 (A0A1H9K2R6)
  (6S)-5,6,7,8-tetrahydrofolate + NADP(+) = 7,8-dihydrofolate + NADPH + H(+) [RHEA:15009]
